CTP biosynthesis via de novo pathway in Phaeodactylibacter xiamenensis

Class: Pyrimidine metabolism. Proteins placed by automatic annotation (unreviewed entries).

Sub-pathway: UDP from UMP (UMPK route)
Step 1 of 1: UMP kinase (EC 2.7.4.22). Genes: pyrH (IX84_04325, A0A098SBG7)
  UMP + ATP = UDP + ADP [RHEA:24400]

Sub-pathway: CTP from UDP
Step 2 of 2: CTP synthase (glutamine hydrolyzing) (EC 6.3.4.2). Genes: pyrG (IX84_19810, A0A098S307)
  UTP + L-glutamine + ATP + H2O = CTP + L-glutamate + ADP + phosphate + 2 H(+) [RHEA:26426]
  L-glutamine + H2O = L-glutamate + NH4(+) [RHEA:15889]
  UTP + NH4(+) + ATP = CTP + ADP + phosphate + 2 H(+) [RHEA:16597]
